EMBL GEMs Asticcacaulis biprosthecum C19: Pyruvate metabolism
Organism: Asticcacaulis biprosthecum C19
6 reactions and 5 genes.
The model file names no subsystems; reactions are grouped by the subsystem or pathway that their identifiers have in BiGG, VMH, KEGG or MetaCyc, so a group may be only a fragment of its pathway.

1. Acetate kinase (ACKr), EC 2.7.2.15
   Acetate + ATP <=> Acetyl phosphate + ADP  (cytosol)
   Genes: WP_006275227.1

2. Phosphotransacetylase (PTAr), EC 2.3.1.8
   Acetyl-CoA + Phosphate <=> Acetyl phosphate + CoA  (cytosol)
   Genes: WP_006275228.1

3. Acetyl-CoA synthetase (ACS), EC 6.2.1.1
   Acetate + ATP + CoA => Acetyl-CoA + AMP + Diphosphate  (cytosol)
   Genes: WP_006272124.1

4. Alcohol dehydrogenase (ethanol) (ALCD2x), EC 1.1.1.71
   Ethanol + NAD+ <=> Acetaldehyde + H+ + NADH  (cytosol)
   Genes: WP_006274930.1

5. D-Lactaldehyde NAD+ oxidoreductase (glutathione-formylating) (LALDO)
   Reduced glutathione + D-Lactaldehyde + NAD+ <=> H+ + (R)-S-Lactoylglutathione + NADH  (cytosol)
   Genes: WP_006274930.1

6. Oxaloacetate decarboxylase (OAADC), EC 4.1.1.3
   H+ + Oxaloacetate => CO2 + Pyruvate  (cytosol)
   Genes: WP_006273466.1